Vancomycin resistance - Nocardiopsis flavescens
KEGG pathway nfe01502
Organism: Nocardiopsis flavescens (Prokaryotes > Bacteria > Actinomycetota > Nocardiopsis)
The steps and any description are KEGG's general ones. This genome's genes are matched to them by orthology.
Only part of this genome's gene assignments is listed here.
Class: Human Diseases > Drug resistance: antimicrobial

## Interactions and regulation (reference wiring, genes placed by orthology)
- Vancomycin is linked to HUT17_02590 [vanSAc] (relation type not given).

## Genes
- alr (HUT17_04420): alanine racemase [K01775; EC 5.1.1.1]
- HUT17_02580: D-alanyl-D-alanine carboxypeptidase family protein [K07260; EC 3.4.17.14]
- HUT17_04215: D-alanyl-D-alanine carboxypeptidase family protein [K07260; EC 3.4.17.14]
- HUT17_02590: HAMP domain-containing histidine kinase [K18351; EC 2.7.13.3]
